Heme O biosynthesis in Botrimarina mediterranea

Class: Porphyrin-containing compound metabolism. Proteins placed by automatic annotation (unreviewed entries).

Sub-pathway: heme O from protoheme
Step 1 of 1: heme o synthase (EC 2.5.1.141). Genes: ctaB2 (Spa11_30660, A0A518KAP8)
  heme b + (2E,6E)-farnesyl diphosphate + H2O = Fe(II)-heme o + diphosphate [RHEA:28070]
